Organism: Thermocrinis ruber. Proteins placed by automatic annotation (unreviewed entries).

Member: 6-carboxytetrahydropterin synthase (EC 4.1.2.50). Genes: THERU_00315 (W0DA58), THERU_03290 (W0DG56)
  7,8-dihydroneopterin 3'-triphosphate + H2O = 6-carboxy-5,6,7,8-tetrahydropterin + triphosphate + acetaldehyde + 2 H(+) [RHEA:27966]
Member: 7-carboxy-7-deazaguanine synthase (EC 4.3.99.3). Genes: queE (THERU_01125, W0DF13)
  6-carboxy-5,6,7,8-tetrahydropterin + H(+) = 7-carboxy-7-carbaguanine + NH4(+) [RHEA:27974]
Member: 7-cyano-7-deazaguanine synthase (EC 6.3.4.20). Genes: queC (THERU_06960, W0DCY1)
  7-carboxy-7-carbaguanine + NH4(+) + 2 ATP = 7-cyano-7-carbaguanine + 2 AMP + 2 diphosphate + 2 H(+) [RHEA:27982]

Pathway: 7-cyano-7-deazaguanine biosynthesis (purine metabolism) in Thermocrinis ruber.
